# Protein biosynthesis > ribosome biogenesis > small ribosomal subunit (SSU) > SSU processome > pre-40S ribosomal subunit nuclear export

Organism: Beta vulgaris subsp. vulgaris
Source: MapMan bin assignment (MapMan store resource 534)

Protein biosynthesis > ribosome biogenesis > small ribosomal subunit (SSU) > SSU processome > pre-40S ribosomal subunit nuclear export > export factor (Ltv1) (2):
bv1_006180_okio, bv_025760_cdcu

Protein biosynthesis > ribosome biogenesis > small ribosomal subunit (SSU) > SSU processome > pre-40S ribosomal subunit nuclear export > export factor (Dim2) (3):
bv1_012050_drkx bv4_088630_nmow bv4_072570_kaxr

Protein biosynthesis > ribosome biogenesis > small ribosomal subunit (SSU) > SSU processome > pre-40S ribosomal subunit nuclear export > protein kinase (RIO2) (1):
- bv6_144180_imzi

Identifier: 17.1.3.2.2
Parent bin: Protein biosynthesis > ribosome biogenesis > small ribosomal subunit (SSU) > SSU processome
Child terms with annotated genes: Protein biosynthesis > ribosome biogenesis > small ribosomal subunit (SSU) > SSU processome > pre-40S ribosomal subunit nuclear export > export factor (Ltv1) (2); Protein biosynthesis > ribosome biogenesis > small ribosomal subunit (SSU) > SSU processome > pre-40S ribosomal subunit nuclear export > export factor (Dim2) (3); Protein biosynthesis > ribosome biogenesis > small ribosomal subunit (SSU) > SSU processome > pre-40S ribosomal subunit nuclear export > protein kinase (RIO2) (1)
